pAo_NRRL_471 (panAsp-GEM): Phospholipid metabolism
Organism: Aspergillus oryzae
30 reactions and 39 genes.

reaction | equation | compartment | EC | gene rule | PMID
r1504: Diacylglycerol pyrophosphate phosphatase | diacylglycerol pyrophosphate => phosphatidate + phosphate | cytoplasm | 3.1.3.-, 3.1.3.4 | cluster_13098 or cluster_6304 | -
r1500: Diacylglycerol pyrophosphate phosphatase | phosphatidate => diglycerides + phosphate | cytoplasm | 3.1.3.-, 3.1.3.4 | cluster_11096 or cluster_13098 or cluster_4379 or cluster_6304 | -
r1509: Ethanolaminephosphotransferase. | CDP-ethanolamine + diglycerides <=> CMP + phosphatidylethanolamines | cytoplasm | 2.7.8.1 | cluster_8604 | -
r1541: Phospholipase A | phosphatidylethanolamines + acyl-carrier protein => L-lysophosphatidylethanolamine + acyl-[acp] (for phospholipids) | cytoplasm | 3.1.1.4, 3.1.1.32 | cluster_2286 | -
r1496: Glycerol-3-phosphate acyltransferase | sn-glycerol 3-phosphate + acyl-[acp] (for phospholipids) => 1-acyl-sn-glycerol 3-phosphate + acyl-carrier protein | cytoplasm | 2.3.1.15 | cluster_3732 or cluster_4545 | -
r1540: Phospholipase A | phosphatidylcholines + acyl-carrier protein => lysophosphatidylcholine + acyl-[acp] (for phospholipids) | cytoplasm | 3.1.1.4, 3.1.1.32 | cluster_2286 | -
r1498: Glycerol-3-phosphate acyltransferase | glycerone phosphate + acyl-[acp] (for phospholipids) => acylglycerone phosphates + acyl-carrier protein | cytoplasm | 2.3.1.15 | cluster_3732 or cluster_4545 | -
r1526: Acylglycerone-phosphate reductase | acylglycerone phosphates + NADPH => 1-acyl-sn-glycerol 3-phosphate + NADP(+) | cytoplasm | 1.1.1.101 | cluster_13637 or cluster_3243 | -
r1512: 1-acylglycerol-3-phosphate acyltransferase | 1-acyl-sn-glycerol 3-phosphate + acyl-[acp] (for phospholipids) => phosphatidate + acyl-carrier protein | cytoplasm | 2.3.1.51 | cluster_1702 | -
r1513: Phosphatidate cytidylyltransferase | CTP + phosphatidate <=> CDP-diacylglycerols + diphosphate | cytoplasm | 2.7.7.41 | cluster_654 or cluster_8892 | -
r1517: Phosphatidylserine synthase | CDP-diacylglycerols + L-serine <=> CMP + phosphatidylserine | cytoplasm | 2.7.8.8 | cluster_8458 | -
r1521: Phosphatidylserine decarboxylase | phosphatidylserine => CO2 + phosphatidylethanolamines | cytoplasm | 4.1.1.65 | - | -
r1554: Phosphatidylethanolamine N-methyltransferase | phosphatidylethanolamines + S-adenosyl-L-methionine => phosphatidyl-N-methylethanolamines + S-adenosyl-L-homocysteine | cytoplasm | 2.1.1.17 | cluster_1171 | -
r1555: Phospholipid methyltransferase | phosphatidyl-N-methylethanolamines + S-adenosyl-L-methionine => phosphatidyl-N-dimethylethanolamine + S-adenosyl-L-homocysteine | cytoplasm | 2.1.1.71 | cluster_15681 | -
r1556: Phospholipid methyltransferase | phosphatidyl-N-dimethylethanolamine + S-adenosyl-L-methionine => phosphatidylcholines + S-adenosyl-L-homocysteine | cytoplasm | 2.1.1.71 | cluster_15681 | -
r1542: Phospholipase D | H2O + phosphatidylcholines => choline + phosphatidate | cytoplasm | 3.1.4.4 | cluster_1149 or cluster_2861 or cluster_393 | -
r1557: Spontaneous conversion | ammonium hydroxide + phosphatidate => H2O + phosphatidylamine | cytoplasm | - | - | -
r1519: Phosphatidylinositol synthase | CDP-diacylglycerols + myo-inositol => CMP + 1-phosphatidyl-1D-myo-inositols | cytoplasm | 2.7.8.11 | cluster_12391 or cluster_5152 | -
r1528: Phosphatidylinositol 3-kinase | ATP + 1-phosphatidyl-1D-myo-inositols => ADP + 1-phosphatidyl-1D-myo-inositol 3-phosphates | cytoplasm | 2.7.1.137 | cluster_149 or cluster_150 or cluster_2812 or cluster_52 | -
r1532: Phosphatidylinositol-3,4,5-trisphosphate 3-phosphatase | H2O + 1-phosphatidyl-1D-myo-inositol 3-phosphates => 1-phosphatidyl-1D-myo-inositol 4,5-bisphosphates + phosphate | cytoplasm | 3.1.3.67 | - | -
r1536: Phosphoinositide phospholipase C | 1-phosphatidyl-1D-myo-inositol 4,5-bisphosphates => diglycerides + 1D-myo-inositol 1,4,5-trisphosphate | cytoplasm | 3.1.4.11 | cluster_1396 or cluster_1618 or cluster_7611 or cluster_9002 | -
r1510: Ethanolaminephosphotransferase. | CDP-choline + diglycerides => CMP + phosphatidylcholines | cytoplasm | 2.7.8.2 | cluster_2561 or cluster_8604 | -
r1533: Phosphatidylinositol 4-kinase | ATP + 1-phosphatidyl-1D-myo-inositols => ADP + 1-phosphatidyl-1D-myo-inositol 4-phosphates | cytoplasm | 2.7.1.67 | cluster_312 or cluster_333 | -
r1535: Phosphatidylinositol-4-phosphate 5-kinase | ATP + 1-phosphatidyl-1D-myo-inositol 4-phosphates => ADP + 1-phosphatidyl-1D-myo-inositol 4,5-bisphosphates | cytoplasm | 2.7.1.68 | cluster_2857 | -
r1546: Lysophospholipase | H2O + lysophosphatidylcholine => monocarboxylic acid anion + Glycerophosphocholine | cytoplasm | 3.1.1.5 | cluster_14673 or cluster_225 or cluster_4964 | -
r1506: Phosphatidylglycerol phosphate phosphatase | phosphatidylglycerophosphate => phosphatidylglycerol + phosphate | mitochondrion | 3.1.3.27 | - | -
r1515: Phosphatidate cytidylyltransferase | CTP + phosphatidate <=> CDP-diacylglycerols + diphosphate | mitochondrion | 2.7.7.41 | cluster_654 or cluster_8892 | -
r1507: CDP-diacylglycerol-glycerol-3-phosphate 3-phosphatidyltransferase | CDP-diacylglycerols + sn-glycerol 3-phosphate => cardiolipin + CMP | mitochondrion | 2.7.8.5 | cluster_6647 | -
r1518: Phosphatidylserine synthase | CDP-diacylglycerols + L-serine <=> CMP + phosphatidylserine | mitochondrion | 2.7.8.8 | cluster_8458 | -
r1523: Phosphatidylserine decarboxylase | phosphatidylserine => CO2 + phosphatidylethanolamines | mitochondrion | 4.1.1.65 | cluster_1862 or cluster_7114 | -